Organism: Homo sapiens

Components:
- ZNF687 (Zinc finger protein 687, UniProt Q8N1G0)
- ZNF592 (Zinc finger protein 592, UniProt Q92610)
- TSPYL2 (Testis-specific Y-encoded-like protein 2, UniProt Q9H2G4)
- ZMYND8 (MYND-type zinc finger-containing chromatin reader ZMYND8, UniProt Q9ULU4)

hu.MAP: huMAP3_05690.1
Evidence: machine learning method evidence used in automatic assertion (ECO:0008004)

Complex: Predicted complex TSPYL2-ZMYND8-ZNF592-ZNF687
Complex Portal accession: CPX-25672